# Dioxin degradation - Leucobacter triazinivorans
KEGG pathway ltr00621
Organism: Leucobacter triazinivorans (Prokaryotes > Bacteria > Actinomycetota > Leucobacter)
Derived from the reference map by orthology, which does not show that the pathway is active here.
Class: Metabolism > Xenobiotics biodegradation and metabolism

[Reactions]
* 2-Hydroxy-2,4-pentadienoate => 4-Hydroxy-2-oxopentanoate. 2-Hydroxy-2,4-pentadienoate + H2O <=> 4-Hydroxy-2-oxopentanoate (R02601, EC 4.2.1.80). Catalysed by 2-keto-4-pentenoate hydratase: EVS81_03270.
* 4-Hydroxy-2-oxopentanoate => Pyruvate + Acetaldehyde. Acetaldehyde + Pyruvate <=> 4-Hydroxy-2-oxopentanoate (R00750, EC 4.1.3.39). Catalysed by 4-hydroxy 2-oxovalerate aldolase: dmpG (EVS81_03260).
* Acetaldehyde => Acetyl-CoA. Acetaldehyde + CoA + NAD+ <=> Acetyl-CoA + NADH + H+ (R00228, EC 1.2.1.10). Catalysed by acetaldehyde dehydrogenase: EVS81_03265.
* gamma-Oxalocrotonate => 2-Hydroxy-2,4-pentadienoate. gamma-Oxalocrotonate <=> 2-Hydroxy-2,4-pentadienoate + CO2 (R02602, EC 4.1.1.77). Catalysed by 2-oxo-3-hexenedioate decarboxylase: EVS81_03255.
